LPS O-antigen biosynthesis in Photobacterium damselae subsp. damselae CIP 102761

Class: Bacterial outer membrane biogenesis. Proteins placed by automatic annotation (unreviewed entries).

Member: dTDP-4-dehydrorhamnose reductase (EC 1.1.1.133). Genes: VDA_001521 (D0YWN0)
  dTDP-beta-L-rhamnose + NADP(+) = dTDP-4-dehydro-beta-L-rhamnose + NADPH + H(+) [RHEA:21796]
Member: UDP-N-acetylglucosamine--undecaprenyl-phosphate N-acetylglucosaminephosphotransferase (EC 2.7.8.33). Genes: wecA (VDA_001511, D0YWM0)
  di-trans,octa-cis-undecaprenyl phosphate + UDP-N-acetyl-alpha-D-glucosamine = N-acetyl-alpha-D-glucosaminyl-di-trans,octa-cis-undecaprenyl diphosphate + UMP [RHEA:28090]
